Organism: Aliiroseovarius pelagivivens. Proteins placed by automatic annotation (unreviewed entries).

Sub-pathway: pyridoxal 5'-phosphate from pyridoxine 5'-phosphate
Step 1 of 1: pyridoxal 5'-phosphate synthase (EC 1.4.3.5). Genes: pdxH (ALP8811_01166, A0A2R8AJH6)
  pyridoxine 5'-phosphate + O2 = pyridoxal 5'-phosphate + H2O2 [RHEA:15149]
  pyridoxamine 5'-phosphate + O2 + H2O = pyridoxal 5'-phosphate + H2O2 + NH4(+) [RHEA:15817]

Pathway: pyridoxal 5'-phosphate salvage (cofactor metabolism) in Aliiroseovarius pelagivivens.
